A KEGG organism pathway
Organism: Paenibacillus nitricinens (Prokaryotes > Bacteria > Bacilli > Paenibacillus)
Genes are placed on KEGG's reference pathway by orthology. The organism may not use every step.
Only part of this genome's gene assignments is listed here.

## Reactions
  alpha,alpha-Trehalose => D-Glucose + beta-D-Glucose 1-phosphate. alpha,alpha-Trehalose + Orthophosphate <=> D-Glucose + beta-D-Glucose 1-phosphate (R02727, EC 2.4.1.64). Catalysed by alpha,alpha-trehalose phosphorylase: ACN6KS_08845.

Name of this pathway: Starch and sucrose metabolism - Paenibacillus nitricinens
KEGG pathway pnj00500
Class: Metabolism > Carbohydrate metabolism
